Protein modification > phosphorylation > protein tyrosine phosphatase (PTP) superfamily > PTP phosphatase (SSU72)
Petunia axillaris, MapMan bin assignment (PLAZA 5.0)

Identifier: 18.4.24.3
Parent bin: Protein modification > phosphorylation > protein tyrosine phosphatase (PTP) superfamily

Genes assigned to this bin (1):
- Peaxi162Scf00171g00918
